Glutathione metabolism in Periconia macrospinosa

Class: Sulfur metabolism. Proteins placed by automatic annotation (unreviewed entries).

Member: glutathione gamma-glutamate hydrolase (EC 3.4.19.13); gamma-glutamyltransferase (EC 2.3.2.2). Genes: DM02DRAFT_527294 (A0A2V1DQA1)
  glutathione + H2O = L-cysteinylglycine + L-glutamate [RHEA:28807]
  an N-terminal (5-L-glutamyl)-[peptide] + an alpha-amino acid = 5-L-glutamyl amino acid + an N-terminal L-alpha-aminoacyl-[peptide] [RHEA:23904]
  an S-substituted glutathione + H2O = an S-substituted L-cysteinylglycine + L-glutamate [RHEA:59468]
